AGORA2 Facklamia languida CCUG 37842: Nucleotide interconversion
Organism: Facklamia languida CCUG 37842
44 reactions and 22 genes.

reaction | equation | compartment | EC | gene rule | PMID
23PDE2: 2,3-Cyclic UMP 3-nucleotidohydrolase | 2,3-cyclic UMP(1-) + H2O → 3-UMP(2-) + H+ | cytosol | 3.1.4.16 | HMPREF9708_RS05220 or HMPREF9708_RS02520 | -
23PDE4: 2,3-Cyclic CMP 3-nucleotidohydrolase | 2,3-Cyclic CMP + H2O → 3-cmp + H+ | cytosol | 3.1.4.16 | HMPREF9708_RS02520 or HMPREF9708_RS05220 | -
23PDE7: 2,3-Cyclic AMP 3-nucleotidohydrolase | 2,3-Cyclic AMP + H2O → 3-AMP(2-) + H+ | cytosol | 3.1.4.16 | HMPREF9708_RS02520 or HMPREF9708_RS05220 | -
23PDE9: 2,3-Cyclic GMP 3-nucleotidohydrolase | 2,3-Cyclic GMP + H2O → 3-GMP + H+ | cytosol | 3.1.4.16 | HMPREF9708_RS02520 or HMPREF9708_RS05220 | -
ADK1: Adenylate Kinase | AMP + ATP ⇌ 2 ADP | cytosol | 2.7.4.3 | HMPREF9708_RS04405 | -
ADPRDP: ADPribose Diphosphatase | ADPribose + H2O → AMP + 2 H+ + alpha-D-Ribose 5-phosphate | cytosol | 3.6.1.13 | HMPREF9708_RS00720 | -
BPNT: 3, 5-Bisphosphate Nucleotidase | H2O + adenosine 3,5-bismonophosphate(4-) → AMP + phosphate | cytosol | 3.1.3.7, 3.1.3.97 | - | -
CYTDK1: ATPcytidine 5-Phosphotransferase | ATP + Cytidine → ADP + CMP + H+ | cytosol | 2.7.1.213, 2.7.1.48 | HMPREF9708_RS00575 | -
CYTDK2: cytidine kinase (GTP) | Cytidine + GTP → CMP + GDP + H+ | cytosol | 2.7.1.213, 2.7.1.48 | HMPREF9708_RS00575 | -
CYTDK3: ITPcytidine 5-phosphotransferase | Cytidine + ITP(3-) → CMP + H+ + IDP(3-) | cytosol | 2.7.4.14 | HMPREF9708_RS00020 | -
CYTK1: Cytidylate Kinase (CMP) | ATP + CMP ⇌ ADP + CDP | cytosol | 2.7.4.14, 2.7.4.25 | HMPREF9708_RS00020 | -
NDPK3: Nucleoside-Diphosphate Kinase (ATP:CDP) | ATP + CDP ⇌ ADP + CTP | cytosol | 2.7.4.6 | - | -
RNTR3: ribonucleoside-triphosphate reductase (CTP) | CTP + Reduced thioredoxin → dCTP + H2O + Oxidized thioredoxin | cytosol | 1.17.4.2 | HMPREF9708_RS05030 | -
RNDR3: Ribonucleoside-Diphosphate Reductase (CDP) | CDP + Reduced thioredoxin → dCDP + H2O + Oxidized thioredoxin | cytosol | 1.17.4.1 | HMPREF9708_RS03205 and HMPREF9708_RS03200 and HMPREF9708_RS03210 | -
CYTK2: Cytidylate Kinase (dCMP) | ATP + dCMP ⇌ ADP + dCDP | cytosol | 2.7.4.13, 2.7.4.14, 2.7.4.25 | HMPREF9708_RS00020 | -
DGK1: Deoxyguanylate Kinase (dGMP:ATP) | ATP + dGMP ⇌ ADP + dGDP | cytosol | 2.7.4.12, 2.7.4.13, 2.7.4.8 | HMPREF9708_RS00325 | -
DURIK1: Deoxyuridine Kinase (ATP:Deoxyuridine) | ATP + Deoxyuridine → ADP + dUMP + H+ | cytosol | 2.7.1.145, 2.7.1.21 | HMPREF9708_RS00870 | -
TMDS: Thymidylate Synthase | dUMP + 5,10-Methylenetetrahydrofolate → 7,8-Dihydrofolate + dTMP | cytosol | 2.1.1.45 | HMPREF9708_RS07110 | -
DTMPK: DTMP Kinase | ATP + dTMP → ADP + dTDP | cytosol | 2.7.4.12, 2.7.4.13, 2.7.4.9 | HMPREF9708_RS03010 | -
NDPK4: Nucleoside-Diphosphate Kinase (ATP:dTDP) | ATP + dTDP ⇌ ADP + dTTP | cytosol | 2.7.4.6 | - | -
DURIPP: Deoxyuridine Phosphorylase | Deoxyuridine + phosphate ⇌ 2-Deoxy-D-ribose 1-phosphate + uracil | cytosol | 2.4.2.1, 2.4.2.2, 2.4.2.3, 2.4.2.4 | (HMPREF9708_RS07135 or HMPREF9708_RS00055) or HMPREF9708_RS04675 | -
GMPS2: GMP Synthase | ATP + L-glutamine + H2O + Xanthosine 5-phosphate → AMP + L-glutamate + GMP + 2 H+ + Diphosphate | cytosol | 6.3.5.2 | HMPREF9708_RS04705 | -
GK1: Guanylate Kinase (GMP:ATP) | ATP + GMP ⇌ ADP + GDP | cytosol | 2.7.4.8 | HMPREF9708_RS00325 | -
GK2: guanylate kinase (GMPdATP) | dATP + GMP ⇌ dADP + GDP | cytosol | 2.7.4.8 | HMPREF9708_RS00325 | -
r0345: ATP:AMP Phosphotransferase Ec:2.7.4.11 | ATP + dAMP(2-) ⇌ ADP + dADP | cytosol | 2.7.4.11 | HMPREF9708_RS04405 | -
GMPR: GMP Reductase | GMP + 2 H+ + NADPH → IMP + NADP+ + Ammonium | cytosol | 1.7.1.7 | HMPREF9708_RS07480 | -
GNNUC: Guanosine ribohydrolase | Guanosine + H2O → Guanine + D-ribose | cytosol | 3.2.2.1 | HMPREF9708_RS01255 or HMPREF9708_RS05310 | -
INSH: Inosine hydrolase | H2O + Inosine → Hypoxanthine + D-ribose | cytosol | 3.2.2.8 | HMPREF9708_RS01255 or HMPREF9708_RS05310 | -
NDPK1: Nucleoside-Diphosphate Kinase (ATP:GDP) | ATP + GDP ⇌ ADP + GTP | cytosol | 2.7.4.6 | - | -
NDPK2: Nucleoside-Diphosphate Kinase (ATP:UDP) | ATP + UDP ⇌ ADP + UTP | cytosol | 2.7.4.6 | - | -
CYTDK4: UTPcytidine 5-phosphotransferase | Cytidine + UTP → CMP + H+ + UDP | cytosol | 2.7.1.48 | HMPREF9708_RS00575 | -
RNTR4: ribonucleoside-triphosphate reductase (UTP) | Reduced thioredoxin + UTP → dUTP + H2O + Oxidized thioredoxin | cytosol | 1.17.4.2 | HMPREF9708_RS05030 | -
PUNP1: Purine-Nucleoside Phosphorylase (Adenosine) | Adenosine + phosphate ⇌ Adenine + alpha-D-Ribose 1-phosphate | cytosol | 2.4.2.1 | HMPREF9708_RS00055 or HMPREF9708_RS07135 | -
PUNP7: Purine-Nucleoside Phosphorylase (Xanthosine) | phosphate + xanthosine ⇌ alpha-D-Ribose 1-phosphate + Xanthine | cytosol | 2.4.2.-, 2.4.2.1 | HMPREF9708_RS07135 or HMPREF9708_RS00055 | -
RNDR1: Ribonucleoside-Diphosphate Reductase (ADP) | ADP + Reduced thioredoxin → dADP + H2O + Oxidized thioredoxin | cytosol | 1.17.4.1 | HMPREF9708_RS03205 and HMPREF9708_RS03210 and HMPREF9708_RS03200 | -
RNDR2: Ribonucleoside-Diphosphate Reductase (GDP) | GDP + Reduced thioredoxin → dGDP + H2O + Oxidized thioredoxin | cytosol | 1.17.4.1 | HMPREF9708_RS03210 and HMPREF9708_RS03200 and HMPREF9708_RS03205 | -
RNDR4: Ribonucleoside-Diphosphate Reductase (UDP) | Reduced thioredoxin + UDP → dUDP + H2O + Oxidized thioredoxin | cytosol | 1.17.4.1 | HMPREF9708_RS03205 and HMPREF9708_RS03200 and HMPREF9708_RS03210 | -
RNTR1: ribonucleoside-triphosphate reductase (ATP) | ATP + Reduced thioredoxin → dATP + H2O + Oxidized thioredoxin | cytosol | 1.17.4.2 | HMPREF9708_RS05030 | -
RNTR2: ribonucleoside-triphosphate reductase (GTP) | GTP + Reduced thioredoxin → dGTP + H2O + Oxidized thioredoxin | cytosol | 1.17.4.2 | HMPREF9708_RS05030 | -
NTPTP1: Nucleoside triphosphate tripolyhydrolase | dGTP + H2O → Deoxyguanosine + triphosphate(5-) | cytosol | 3.1.5.1 | HMPREF9708_RS02925 | -
ADK2: adenylate kinase (Inorganic triphosphate) | AMP + triphosphate(5-) ⇌ ADP + Diphosphate | cytosol | 2.7.4.3 | HMPREF9708_RS04405 | -
TMDK1: Thymidine Kinase (ATP:Thymidine) | ATP + Thymidine → ADP + dTMP + H+ | cytosol | 2.7.1.145, 2.7.1.21 | HMPREF9708_RS00870 | -
URIDK1: uridylate kinase (UMP) | ATP + UMP → ADP + UDP | cytosol | 2.7.4.22 | - | -
XTSNH: Xanthosine hydrolase | H2O + xanthosine → D-ribose + Xanthine | cytosol | 3.2.2.8 | HMPREF9708_RS05310 or HMPREF9708_RS01255 | -

Genes: HMPREF9708_RS05220, HMPREF9708_RS02520, HMPREF9708_RS04405, HMPREF9708_RS00720, HMPREF9708_RS00575, HMPREF9708_RS00020, HMPREF9708_RS00325, HMPREF9708_RS03010, HMPREF9708_RS00870, HMPREF9708_RS07135, HMPREF9708_RS00055, HMPREF9708_RS04675, HMPREF9708_RS07480, HMPREF9708_RS04705, HMPREF9708_RS01255, HMPREF9708_RS05310, HMPREF9708_RS02925, HMPREF9708_RS03205, HMPREF9708_RS03210, HMPREF9708_RS03200, HMPREF9708_RS05030, HMPREF9708_RS07110